sporopollenin precursors biosynthesis

Organism: Chromochloris zofingiensis
Source: CzofingiensisCyc enzyme list, placed on PMN pathways by enzyme name (computationally predicted pathway/genome database)

Identifier: PWY-6733
Synonyms: sporopollenin monomer biosynthesis
Pathway class: Metabolic Clusters; Plant Cell Structures
Evidence in the reference record: experimental
References: PMID 21193572

Summary (from the reference record of this pathway):
Sporopollenin is a complex polymer that constitutes the outer (exine) layer of spores and pollen wall. The sporopollenin polymer confers on the exine physical strength, chemical inertness and elasticity. The chemical composition of sporopollenin remains poorly characterized due to its extreme resistance to chemical and biological degradations. However limited data indicates the presence of aliphatic polyhydroxy compounds and phenolic hydroxyl groups [PMID 14713155]. Several genes and their encoded enzymes involved in sporopollenin biosynthesis have been identified in the recent years [PMID 21193572, 19700560, 21193570, 17496121, 19218397]. The genetic and biochemical data further suggest that sporopollenin components include hydroxylated fatty acids and their derived tetraketide α-pyrones. The sporopollenin components are presumably coupled with ester and ether linkages. Nonetheless, the exact chemical nature of the sporopollenin polymer and its components still remains to be elucidated. For example, although in vitro enzyme characterization supports the presence of tetraketide α-pyrones but their occurrence in Arabidopsis has not been reported. CYP704B1, CYP703A2, ACOS5, PKSA, PKSB, TKPR1 and TKPR2 are tightly co-expressed.

Reaction steps:
1. lauroyl-CoA + H2O => H+ + laurate + coenzyme A (EC 3.1.2.2; RXN-9627)
   no enzyme is linked to this step in the database
2. laurate + NADPH + dioxygen + H+ => 7-hydroxylaurate + NADP+ + H2O (EC 1.14.13.206; RXN-12186)
   no enzyme is linked to this step in the database
3. coenzyme A + 7-hydroxylaurate + ATP => 7-hydroxylauroyl-CoA + diphosphate + AMP (EC 6.2.1.3; RXN-12184)
   no enzyme is linked to this step in the database
4. 7-hydroxylauroyl-CoA + 3 malonyl-CoA + 2 H+ => 2-(8-hydroxy-2-oxotridecyl)-6-oxopyran-4-olate + 3 CO2 + 4 coenzyme A (RXN-16407)
   no enzyme is linked to this step in the database
5. 2-(8-hydroxy-2-oxotridecyl)-6-oxopyran-4-olate + NADPH + H+ => 2-(2,8-dihydroxytridecyl)-6-oxopyran-4-olate + NADP+ (EC 1.1.1; RXN-16406)
   no enzyme is linked to this step in the database
6. 7-hydroxylauroyl-CoA + 2 NADPH + 2 H+ => dodecane-1,7-diol + coenzyme A + 2 NADP+ (EC 1.2.1.84; RXN-16408)
   no enzyme is linked to this step in the database
   follows step 3
7. stearoyl-CoA + H2O => H+ + stearate + coenzyme A (EC 3.1.2.2; RXN-9624)
   no enzyme is linked to this step in the database
8. stearate + dioxygen + a reduced [NADPH-hemoprotein reductase] => 18-hydroxystearate + an oxidized [NADPH-hemoprotein reductase] + H2O (EC 1.14.14.80; RXN-16399)
   no enzyme is linked to this step in the database
9. 18-hydroxystearate + coenzyme A + ATP => 18-hydroxystearoyl-CoA + diphosphate + AMP (EC 6.2.1.3; RXN-16401)
   no enzyme is linked to this step in the database
10. 18-hydroxystearoyl-CoA + 2 NADPH + 2 H+ => 1,18-octadecane-diol + coenzyme A + 2 NADP+ (EC 1.2.1.84; RXN-16405)
   no enzyme is linked to this step in the database
11. oleoyl-CoA + H2O => H+ + oleate + coenzyme A (EC 3.1.2.2; RXN-9666)
   no enzyme is linked to this step in the database
12. oleate + dioxygen + a reduced [NADPH-hemoprotein reductase] => 18-hydroxyoleate + an oxidized [NADPH-hemoprotein reductase] + H2O (EC 1.14.14.80; RXN-16400)
   no enzyme is linked to this step in the database
13. 18-hydroxyoleate + coenzyme A + ATP => 18-hydroxyoleoyl-CoA + diphosphate + AMP (EC 6.2.1.3; RXN-16402)
   no enzyme is linked to this step in the database
14. 18-hydroxyoleoyl-CoA + 2 NADPH + 2 H+ => (9Z)-octadec-9-ene-1,18-diol + coenzyme A + 2 NADP+ (EC 1.2.1.84; RXN-16404)
   no enzyme is linked to this step in the database
15. palmitoyl-CoA + H2O => H+ + palmitate + coenzyme A (EC 3.1.2.2; PALMITOYL-COA-HYDROLASE-RXN)
   enzyme: palmitoyl-CoA thioesterase, encoded by Cz08g22160, Cz02g17230, Cz02g31190, Cz02g38260, Cz02g31180, Cz19g05070, Cz18g09250, Cz04g07130
16. palmitate + dioxygen + a reduced [NADPH-hemoprotein reductase] => 16-hydroxypalmitate + an oxidized [NADPH-hemoprotein reductase] + H2O (EC 1.14.14.80; RXN-16398)
   no enzyme is linked to this step in the database
17. 16-hydroxypalmitate + coenzyme A + ATP => 16-hydroxypalmitoyl-CoA + diphosphate + AMP (EC 6.2.1.3; RXN-16389)
   no enzyme is linked to this step in the database
18. 16-hydroxypalmitoyl-CoA + 2 NADPH + 2 H+ => 1,16-hexadecane-diol + coenzyme A + 2 NADP+ (EC 1.2.1.84; RXN-16403)
   no enzyme is linked to this step in the database

Genes (8): Cz08g22160, Cz02g17230, Cz02g31190, Cz02g38260, Cz02g31180, Cz19g05070, Cz18g09250, Cz04g07130
